Organism: Gillisia limnaea DSM 15749. Proteins placed by automatic annotation (unreviewed entries).

Member: UDP-glucose--hexose-1-phosphate uridylyltransferase (EC 2.7.7.12). Genes: Gilli_0649 (H2BRP5)
  alpha-D-galactose 1-phosphate + UDP-alpha-D-glucose = alpha-D-glucose 1-phosphate + UDP-alpha-D-galactose [RHEA:13989]
Member: UDP-glucose 4-epimerase (EC 5.1.3.2). Genes: Gilli_0071 (H2BQR0)
  UDP-alpha-D-glucose = UDP-alpha-D-galactose [RHEA:22168]

Pathway: galactose metabolism (carbohydrate metabolism) in Gillisia limnaea DSM 15749.
